Protein neddylation in Gossypium davidsonii

Class: Protein modification. Proteins placed by automatic annotation (unreviewed entries).

Other members. Genes: Godav_016383 (A0A7J8RR50)
